Path2Models BMID000000142066: Biosynthesis of unsaturated fatty acids
Organism: Naumovozyma dairenensis (strain ATCC 10597 / BCRC 20456 / CBS 421 / NBRC 0211 / NRRL Y-12639)
13 reactions and 11 genes.
The model assigns no subsystems; reactions are grouped by the KEGG pathway of their KEGG reaction, so a group may be only a fragment of its pathway. Arrows are two-way because the pipeline did not curate directions.

1. R07950, EC 1.3.3.6
   FAD + (6Z,9Z,12Z,15Z,18Z)-Tetracosapentaenoyl-CoA ⇌ FADH2 + (2E,6Z,9Z,12Z,15Z,18Z)-Tetracosahexa-2,6,9,12,15,18-enoyl-CoA  (intracellular)
   Genes: POX1 [NDAI_0I02880]

2. R07758, EC 2.3.1.199
   H(+) + malonyl-CoA(5-) + palmitoyl-CoA ⇌ CoA + CO(2) + 3-oxooctadecanoyl-CoA(4-)  (intracellular)
   Genes: ELO2 [NDAI_0A00730] or NDAI0D04530 [NDAI_0D04530]

3. R07759, EC 1.1.1.-, 1.1.1.211, 1.1.1.330
   H(+) + 3-oxooctadecanoyl-CoA(4-) + NADPH ⇌ 3-hydroxyoctadecanoyl-CoA(4-) + NADP(+)  (intracellular)
   Genes: IFA38 [NDAI_0C05330]

4. R07760, EC 4.2.1.-, 4.2.1.134, 4.2.1.17, 4.2.1.74
   H2O + trans-2-octadecenoyl-CoA(4-) ⇌ 3-hydroxyoctadecanoyl-CoA(4-)  (intracellular)
   Genes: PHS1 [NDAI_0G05450]

5. R07763, EC 1.1.1.100
   H(+) + 3-Oxostearoyl-[acp] + NADPH ⇌ 3-Hydroxyoctadecanoyl-[acp] + NADP(+)  (intracellular)
   Genes: IFA38 [NDAI_0C05330]

6. R07764, EC 4.2.1.134
   H2O + (2E)-Octadecenoyl-[acp] ⇌ 3-Hydroxyoctadecanoyl-[acp]  (intracellular)
   Genes: PHS1 [NDAI_0G05450]

7. R07761, EC 1.3.1.-, 1.3.1.38
   H(+) + NADPH + trans-2-octadecenoyl-CoA(4-) ⇌ stearoyl-CoA(4-) + NADP(+)  (intracellular)
   Genes: TSC13 [NDAI_0A06480]

8. steroyl-CoA,hydrogen-donor:oxygen oxidoreductase, EC 1.14.19.1
   2 H(+) + 2 ferrocytochrome b5 + stearoyl-CoA(4-) + dioxygen ⇌ 2 ferricytochrome b5 + 2 H2O + oleoyl-CoA(4-)  (intracellular)
   Genes: OLE1 [NDAI_0I01620]

9. R07762, EC 2.3.1.179, 2.3.1.199, 2.3.1.41
   CO(2) + 3-Oxostearoyl-[acp] + holo-[acyl-carrier protein] ⇌ carboxyacetyl-[acyl-carrier protein] + palmitoyl-[acyl-carrier protein]  (intracellular)
   Genes: CEM1 [NDAI_0E04790] or ELO2 [NDAI_0A00730] or NDAI0D04530 [NDAI_0D04530]

10. R07765, EC 1.3.1.93
   H(+) + NADH(2-) + (2E)-Octadecenoyl-[acp] ⇌ Octadecanoyl-[acyl-carrier protein] + NAD(+)  (intracellular)
   Genes: TSC13 [NDAI_0A06480]

11. Acyl-[acyl-carrier-protein],hydrogen-donor:oxygen oxidoreductase, EC 1.14.19.2
   Oleoyl-[acyl-carrier protein] + 2 H2O + an oxidized electron acceptor ⇌ Octadecanoyl-[acyl-carrier protein] + AH2 + dioxygen  (intracellular)
   Genes: OLE1 [NDAI_0I01620]

12. R07934, EC 1.3.3.6
   FAD + (6Z,9Z,12Z,15Z,18Z,21Z)-Tetracosahexaenoyl-CoA ⇌ FADH2 + (2E,6Z,9Z,12Z,15Z,18Z,21Z)-Tetracosahepta-2,6,9,12,15,18,21-enoyl- CoA  (intracellular)
   Genes: POX1 [NDAI_0I02880]

13. Palmitoyl-CoA hydrolase, EC 3.1.2.2, 3.1.2.22
   H2O + palmitoyl-CoA ⇌ H(+) + palmitate + CoA  (intracellular)
   Genes: NDAI0E00480 [NDAI_0E00480] or FAA2 [NDAI_0E03600] or NDAI0K00740 [NDAI_0K00740]

Genes: CEM1, ELO2, NDAI0D04530, POX1, IFA38, PHS1, TSC13, OLE1, NDAI0E00480, FAA2, NDAI0K00740